Glycerolipid metabolism - Haemaphysalis longicornis (longhorned tick)
KEGG pathway hlg00561
Organism: Haemaphysalis longicornis (longhorned tick) (Eukaryotes > Animals > other Arthropods > Chelicerates)
Projected from a reference pathway through KEGG orthologs, so not all of it need apply to this organism.
Only part of this genome's gene assignments is listed here.
Class: Metabolism > Lipid metabolism

Reactions
- 1-Acylglycerol => 1,2-Diacyl-sn-glycerol. Acyl-CoA + 1-Acylglycerol <=> CoA + 1,2-Diacyl-sn-glycerol (R03755, EC 2.3.1.22). Catalysed by DGAT1/2-independent enzyme synthesizing storage lipids: 144159425.
- 1-Acylglycerol => 1,2-Diacyl-sn-glycerol. 2,3-Dehydroacyl-CoA + 1-Acylglycerol <=> CoA + 1,2-Diacyl-sn-glycerol (R03756, EC 2.3.1.22). Catalysed by DGAT1/2-independent enzyme synthesizing storage lipids: 144159425.
- Glycerone => Glycerone phosphate. ATP + Glycerone <=> ADP + Glycerone phosphate (R01011, EC 2.7.1.29). Catalysed by triose/dihydroxyacetone kinase / FAD-AMP lyase (cyclizing): 144143542.
